Glycerolipid metabolism in Gardnerella massiliensis
Subsystem of 2759694.3 (emmamglass/bacterialvaginosis_interactions), a genome-scale metabolic model of Gardnerella massiliensis. It holds 5 reactions and 7 genes.
The model file names no subsystems; reactions are grouped by the subsystem or pathway that their identifiers have in BiGG, VMH, KEGG or MetaCyc, so a group may be only a fragment of its pathway.
Identifiers like gva:HMPREF0424_0678 are KEGG genes, often of other species, which seem to stand in for this genome's matching genes.

1. Sn-Glycerol-3-Phosphate Phosphohydrolase, EC 3.1.3.21
   Glycerol-3-phosphate + H2O → Glycerol + Phosphate  (cytosol)
   Genes: gva:HMPREF0424_0678 or gom:D7316_01316

2. Acyl-Coa:1,2-Diacyl-Sn-Glycerol O-Acyltransferase, EC 2.3.1.20
   Triglyceride + CoA ⇌ Acyl-CoA + 1,2-Diacyl-sn-glycerol  (cytosol)
   Genes: cdo:CDOO_12615

3. UDPglucose:1,2-diacylglycerol 3-D-glucosyltransferase, EC 2.4.1.157, 2.4.1.336
   UDP-glucose + 1,2-Diacyl-sn-glycerol ⇌ Glcbeta1->3acyl2Gro + UDP  (cytosol)
   Genes: gvg:HMPREF0421_20434

4. ATP:1,2-diacylglycerol 3-phosphotransferase, EC 2.7.1.107
   ATP + 1,2-Diacyl-sn-glycerol ⇌ ADP + H+ + 1,2-diacyl-sn-glycerol 3-phosphate  (cytosol)
   Genes: bado:BBMN23_0398 or apr:Apre_0330

5. Phosphatidylglycerol:Membrane-Derived-Oligosaccharide-D-Glucose Glycerophosphotransferase, EC 2.7.8.20
   Diglucosyl-diacylglycerol + Phosphatidylglycerol ⇌ Glycerophosphoglycoglycerolipid + 1,2-Diacyl-sn-glycerol  (cytosol)
   Genes: ctet:BN906_02139

Genes: gvg:HMPREF0421_20434, gva:HMPREF0424_0678, gom:D7316_01316, bado:BBMN23_0398, apr:Apre_0330, cdo:CDOO_12615, ctet:BN906_02139